Organism: Morus notabilis. Proteins placed by automatic annotation (unreviewed entries).

Sub-pathway: L-leucine from 3-methyl-2-oxobutanoate
Step 1 of 4: 2-isopropylmalate synthase (EC 2.3.3.13). Genes: L484_024708 (W9R4M5)
  3-methyl-2-oxobutanoate + acetyl-CoA + H2O = (2S)-2-isopropylmalate + CoA + H(+) [RHEA:21524]

Not placed at a step:
Other members. Genes: L484_011268 (W9RYX0)

Pathway: L-leucine biosynthesis (amino-acid biosynthesis) in Morus notabilis.
